AGORA2 Olsenella profusa F019501: Glycine, serine, alanine, and threonine metabolism
Organism: Olsenella profusa F019501
13 reactions and 23 genes.
Reactions are grouped by the subsystem they have in other AGORA2 strains.

1. aspartate kinase, irreversible
   L-aspartate + ATP → 4-Phospho-L-aspartate + ADP  (cytoplasm)
   Genes: g.207382.CDS.1261 or g.207382.CDS.682

2. aspartate-semialdehyde dehydrogenase, EC 1.2.1.11
   L-Aspartate 4-semialdehyde + Nicotinamide adenine dinucleotide phosphate + hydrogenphosphate ⇌ 4-Phospho-L-aspartate + proton + Nicotinamide adenine dinucleotide phosphate - reduced  (cytoplasm)
   Genes: g.207382.CDS.1405 or g.207382.CDS.1405
   MetaNetX MNXR832

3. choline dehydrogenase, EC 1.1.1.-, 1.1.1.1
   Choline + Nicotinamide adenine dinucleotide → betaine aldehyde + proton + Nicotinamide adenine dinucleotide - reduced  (cytoplasm)
   Genes: g.207382.CDS.1649 or g.207382.CDS.1847 or g.207382.CDS.1917 or g.207382.CDS.788 or g.207382.CDS.735
   Rhea 33054; KEGG R08557; MetaNetX MNXR96697

4. glycine cleavage complex, EC 2.1.2.10
   S-Aminomethyldihydrolipoylprotein + 5,6,7,8-Tetrahydrofolate → Dihydrolipolprotein + 5,10-Methylenetetrahydrofolate + Ammonium  (cytoplasm)
   Genes: g.207382.CDS.2422
   MetaNetX MNXR82977

5. homoserine dehydrogenase (NADH), EC 1.1.1.3
   L-homoserine + Nicotinamide adenine dinucleotide ⇌ L-Aspartate 4-semialdehyde + proton + Nicotinamide adenine dinucleotide - reduced  (cytoplasm)
   Genes: g.207382.CDS.1130 or g.207382.CDS.1130
   MetaNetX MNXR3044

6. homoserine dehydrogenase (NADPH), EC 1.1.1.3
   L-homoserine + Nicotinamide adenine dinucleotide phosphate ⇌ L-Aspartate 4-semialdehyde + proton + Nicotinamide adenine dinucleotide phosphate - reduced  (cytoplasm)
   Genes: g.207382.CDS.1130 or g.207382.CDS.1130
   MetaNetX MNXR3045

7. homoserine kinase, EC 2.7.1.39
   ATP + L-homoserine → ADP + proton + O-phosphonato-L-homoserine(2-)  (cytoplasm)
   Genes: g.207382.CDS.1783
   Rhea 13988; KEGG R01771; MetaNetX MNXR100737

8. Threonine Synthase, EC 4.2.3.1
   Water + O-phosphonato-L-homoserine(2-) → hydrogenphosphate + L-threonine  (cytoplasm)
   Genes: g.207382.CDS.1009
   KEGG R01466; MetaNetX MNXR104846

9. Threonine aldolase
   L-threonine → Acetaldehyde + Glycine  (cytoplasm)
   Genes: g.207382.CDS.2171

10. L-Threonine Deaminase, EC 4.3.1.19
   L-threonine → 2-Oxobutanoate + Ammonium  (cytoplasm)
   Genes: g.207382.CDS.784 or g.207382.CDS.957
   KEGG R00996; MetaNetX MNXR104714

11. 3-Phospho-D-glycerateNAD+ 2-oxidoreductase, EC 1.1.1.95
   3-Phospho-D-glycerate + Nicotinamide adenine dinucleotide ⇌ 3-phosphonatooxypyruvate(3-) + proton + Nicotinamide adenine dinucleotide - reduced  (cytoplasm)
   Genes: g.207382.CDS.801 or g.207382.CDS.1202 or g.207382.CDS.546 or g.207382.CDS.1814 or g.207382.CDS.557 or g.207382.CDS.2195
   MetaNetX MNXR4184

12. Phosphoserine Transaminase, EC 2.6.1.52
   3-phosphonatooxypyruvate(3-) + L-glutamate → 2-Oxoglutarate + O-Phospho-L-serine  (cytoplasm)
   Genes: g.207382.CDS.1516
   Rhea 14332; KEGG R04173; MetaNetX MNXR103225

13. Phosphoserine Phosphatase (L-Serine), EC 3.1.3.3
   Water + O-Phospho-L-serine → hydrogenphosphate + L-serine  (cytoplasm)
   Genes: g.207382.CDS.408
   Rhea 21211; KEGG R00582; MetaNetX MNXR103260